MapMan bin: Protein homeostasis > protein quality control > cytosolic  Hsp70 chaperone system > nucleotide exchange factor (FES1)
Species: Sequoiadendron giganteum
Database: MapMan bin assignment (PLAZA 5.0)
Identifier: 19.1.5.3
Parent bin: Protein homeostasis > protein quality control > cytosolic  Hsp70 chaperone system

Genes assigned to this bin (2):
- SEGI_33439
- SEGI_14146
